L-proline degradation into L-glutamate in Schizosaccharomyces octosporus yFS286

Class: Amino-acid degradation. Proteins placed by automatic annotation (unreviewed entries).

Sub-pathway: L-glutamate from L-proline
Step 2 of 2: L-glutamate gamma-semialdehyde dehydrogenase (EC 1.2.1.88). Genes: SOCG_00297 (S9REN9)
  L-glutamate 5-semialdehyde + NAD(+) + H2O = L-glutamate + NADH + 2 H(+) [RHEA:30235]
